AGORA2 Oribacterium sinus F0268: Glutathione metabolism
Organism: Oribacterium sinus F0268
3 reactions and 3 genes.
Reactions are grouped by the subsystem they have in other AGORA2 strains.

1. Alanyl Aminopeptidase (Cys-Gly) (AMPTASECG), EC 3.4.11.1, 3.4.11.2, 3.4.11.23, 3.4.13.-, 3.4.13.18
   L-cysteinylglycine + H2O -> L-cysteine + Glycine  (cytoplasm)
   Genes: g.2530.peg.587 or g.2530.peg.1962
   Rhea 28786; KEGG R00899; MetaNetX MNXR95828

2. Gamma-glutamyltransferase (GGTA), EC 2.3.2.2
   L-cysteinylglycine + L-glutamate -> Reduced glutathione + H2O  (cytoplasm)
   MetaNetX MNXR31648

3. Glutathione Peroxidase (GTHP), EC 1.11.1.9
   2 Reduced glutathione + Hydrogen peroxide -> Oxidized glutathione + 2 H2O  (cytoplasm)
   Genes: g.2530.peg.1936 or g.2530.peg.1936
   MetaNetX MNXR2828